# Lipid metabolism > lipid degradation > phospholipase activities > phospholipase A1 activities > phosphatidylglycerol lipase (PLIP1)

Organism: Coffea canephora
Source: MapMan bin assignment (PLAZA 5.0)

Genes assigned to this bin (3):
- Cc01_g21270
- Cc02_g39190
- Cc05_g04060

Identifier: 5.7.2.1.3
Parent bin: Lipid metabolism > lipid degradation > phospholipase activities > phospholipase A1 activities
